N-acetylmuramate degradation in Actinocatenispora sera

Class: Amino-sugar metabolism. Proteins placed by automatic annotation (unreviewed entries).

Member: N-acetylmuramic acid 6-phosphate etherase (EC 4.2.1.126). Genes: murQ (Asera_04290, A0A810KVJ2)
  N-acetyl-D-muramate 6-phosphate + H2O = N-acetyl-D-glucosamine 6-phosphate + (R)-lactate [RHEA:26410]
